A KEGG organism pathway
Organism: Rhizobium gallicum bv. gallicum (Prokaryotes > Bacteria > Alphaproteobacteria > Rhizobium)
Projected from a reference pathway through KEGG orthologs, so not all of it need apply to this organism.

## Reaction sequence 1
(1) UDP-glucose => UDP-glucuronate. UDP-glucose + H2O + 2 NAD+ <=> UDP-glucuronate + 2 NADH + 2 H+ (R00286, EC 1.1.1.22). Catalysed by UDPglucose 6-dehydrogenase: rkpK (RGR602_CH02982).
(2) UDP-glucuronate <=> UDP-D-galacturonate (R01385, EC 5.1.3.6). Catalysed by UDP-glucuronate 4-epimerase: lpsL (RGR602_CH02983).

## Further reactions
* L-Gulonate <=> L-Gulono-1,4-lactone. L-Gulono-1,4-lactone + H2O <=> L-Gulonate (R02933, EC 3.1.1.17). Catalysed by gluconolactonase: RGR602_CH03614, RGR602_PC00688, RGR602_PC00533.
* L-Ribulose 5-phosphate <=> D-Xylulose 5-phosphate (R05850, EC 5.1.3.4). Catalysed by L-ribulose-5-phosphate 4-epimerase: araD (RGR602_PA00101).
* L-Galactose => L-Galactono-1,4-lactone. L-Galactose + NAD+ <=> L-Galactono-1,4-lactone + NADH + H+ (R07675, EC 1.1.1.122). Catalysed by D-threo-aldose 1-dehydrogenase: RGR602_PA00081, RGR602_CH00515, RGR602_PA00085.
* D-Glucuronolactone <=> D-Glucarate. D-Glucuronolactone + NAD+ + 2 H2O <=> D-Glucarate + NADH + H+ (R02957, EC 1.2.1.3). Catalysed by aldehyde dehydrogenase (NAD+): RGR602_CH00669.
* 5-Dehydro-4-deoxy-D-glucarate <=> 2,5-Dioxopentanoate. 5-Dehydro-4-deoxy-D-glucarate <=> 2,5-Dioxopentanoate + H2O + CO2 (R02279, EC 4.2.1.41). Catalysed by 5-dehydro-4-deoxyglucarate dehydratase: RGR602_PC01469.
* 2,5-Dioxopentanoate <=> 2-Oxoglutarate. 2,5-Dioxopentanoate + NADP+ + H2O <=> 2-Oxoglutarate + NADPH + H+ (R00264, EC 1.2.1.3). Catalysed by aldehyde dehydrogenase (NAD+): RGR602_CH00669.
* D-Galacturonate => D-Galactaro-1,5-lactone. D-Galacturonate + NAD+ <=> D-Galactaro-1,5-lactone + NADH + H+ (R10841, EC 1.1.1.203). Catalysed by uronate dehydrogenase: RGR602_PC01003.
* L-Arabinonate <=> 2-Dehydro-3-deoxy-L-arabinonate. L-Arabinonate <=> 2-Dehydro-3-deoxy-L-arabinonate + H2O (R02522, EC 4.2.1.25). Catalysed by L-arabonate dehydrase: ilvD-2 (RGR602_CH02796).
* 3-Dehydro-L-gulonate => 3-Dehydro-L-gulonate 6-phosphate. 3-Dehydro-L-gulonate + ATP <=> 3-Dehydro-L-gulonate 6-phosphate + ADP (R07127, EC 2.7.1.53). Catalysed by L-xylulokinase: RGR602_PC00584, RGR602_PC00612.

The pathway described above: Ascorbate and aldarate metabolism - Rhizobium gallicum bv. gallicum
KEGG pathway rga00053
Class: Metabolism > Carbohydrate metabolism

## Modules complete in this genome
* UDP-GlcA/GalA biosynthesis, UDP-Glc => UDP-GlcA => UDP-GalA (M00999)
